3-deoxy-D-manno-octulosonate biosynthesis in Arcobacter acticola

Class: Carbohydrate biosynthesis. Proteins placed by automatic annotation (unreviewed entries).

Sub-pathway: 3-deoxy-D-manno-octulosonate from D-ribulose 5-phosphate
Step 2 of 3: 3-deoxy-8-phosphooctulonate synthase (EC 2.5.1.55). Genes: kdsA (AACT_2406, A0A6M8EJK4)
  D-arabinose 5-phosphate + phosphoenolpyruvate + H2O = 3-deoxy-alpha-D-manno-2-octulosonate-8-phosphate + phosphate [RHEA:14053]
